Agmatine biosynthesis in Luteibacter rhizovicinus DSM 16549

Class: Amine and polyamine biosynthesis. Proteins placed by automatic annotation (unreviewed entries).

Sub-pathway: agmatine from L-arginine
Step 1 of 1: arginine decarboxylase (EC 4.1.1.19). Genes: speA (BJI69_08460, A0A0G9H0Z4)
  L-arginine + H(+) = agmatine + CO2 [RHEA:17641]
